FMN biosynthesis in Pectobacterium carotovorum subsp. carotovorum PC1

Class: Cofactor biosynthesis. Proteins placed by automatic annotation (unreviewed entries).

Sub-pathway: FMN from riboflavin (ATP route)
Step 1 of 1: riboflavin kinase (EC 2.7.1.26); FAD synthase (EC 2.7.7.2). Genes: PC1_3654 (C6DF05)
  riboflavin + ATP = FMN + ADP + H(+) [RHEA:14357]
  FMN + ATP + H(+) = FAD + diphosphate [RHEA:17237]
